# Cytoskeleton in muscle cells - Puma concolor (puma)
KEGG pathway pcoo04820
Organism: Puma concolor (puma) (Eukaryotes > Animals > Mammals > Carnivora)
Genes are placed on KEGG's reference pathway by orthology. The organism may not use every step.
Class: Cellular Processes > Cell motility

Genes
  AMPD1 (112848462): LOW QUALITY PROTEIN: AMP deaminase 1 [K01490; EC 3.5.4.6]
  AMPD2 (112864757): AMP deaminase 2 [K01490; EC 3.5.4.6]
  AMPD3 (112864957): AMP deaminase 3 [K01490; EC 3.5.4.6]
  ATP1A3 (112851334): sodium/potassium-transporting ATPase subunit alpha-3 [K01539; EC 7.2.2.13]
  112851639: sodium/potassium-transporting ATPase subunit alpha-4-like [K01539; EC 7.2.2.13]
  ATP1A2 (112851640): sodium/potassium-transporting ATPase subunit alpha-2 [K01539; EC 7.2.2.13]
  ATP1A1 (112865028): sodium/potassium-transporting ATPase subunit alpha-1 [K01539; EC 7.2.2.13]
  ATP1B3 (112849487): sodium\/potassium-transporting ATPase subunit beta-3 [K01540]
  ATP1B2 (112857117): sodium\/potassium-transporting ATPase subunit beta-2 [K01540]
  ATP1B1 (112863112): sodium\/potassium-transporting ATPase subunit beta-1 [K01540]
  ATP1B4 (112871024): protein ATP1B4 [K01540]
  ENO3 (112857152): beta-enolase [K01689; EC 4.2.1.11]
  ENO2 (112867901): gamma-enolase [K01689; EC 4.2.1.11]
  ENO1 (112871814): alpha-enolase [K01689; EC 4.2.1.11]
  FMN2 (112863195): formin 2 [K02184]
  DAAM1 (112855067): disheveled-associated activator of morphogenesis 1 isoform X1 [K04512]
  DAAM2 (112862818): disheveled-associated activator of morphogenesis 2 [K04512]
  THBS2 (112849265): thrombospondin-2 [K04659]
  THBS4 (112860275): thrombospondin-4 [K04659]
  DCN (112863512): decorin [K04660]
  LAMA2 (112862642): laminin, alpha 1/2 [K05637]
  LAMA1 (112868237): laminin, alpha 1/2 [K05637]
  ACTB (112860092): actin, cytoplasmic 1 [K05692]
  ACTG1 (112864619): actin, cytoplasmic 2 [K05692]
  VCL (112854676): vinculin isoform X1 [K05700]
  FN1 (112866897): fibronectin [K05717]
  ITGB1 (112867303): integrin beta-1 [K05719]
  MYL1 (112868784): myosin light chain 1 [K05738]
  DIAPH1 (112860965): LOW QUALITY PROTEIN: protein diaphanous homolog 1 [K05740]
  DIAPH2 (112870724): protein diaphanous homolog 2 [K05741]
  DIAPH3 (112860280): protein diaphanous homolog 3 isoform X1 [K05745]
  TNNC1 (112852709): troponin C, slow skeletal and cardiac muscles [K05865]
  SPTAN1 (112850089): spectrin alpha, non-erythrocytic (fodrin) [K06114]
  SPTBN4 (112851316): spectrin beta, non-erythrocytic 1/4/5 [K06115]
  SPTBN5 (112855610): spectrin beta, non-erythrocytic 1/4/5 [K06115]
  SPTBN1 (112869150): spectrin beta, non-erythrocytic 1/4/5 [K06115]
  COL1A1 (112852624): collagen alpha-1(I) chain-like [K06236]
  COL1A2 (112866968): collagen alpha-2(I) chain [K06236]
  COL4A2 (112860738): collagen alpha-2(IV) chain [K06237]
  COL4A1 (112860739): collagen alpha-1(IV) chain [K06237]
  COL4A4 (112867287): collagen alpha-4(IV) chain [K06237]
  COL4A3 (112867295): collagen alpha-3(IV) chain-like [K06237]
  112870677: collagen alpha-6(IV) chain-like [K06237]
  COL4A5 (112870827): collagen alpha-5(IV) chain isoform X1 [K06237]
  COL6A3 (112848948): collagen alpha-3(VI) chain [K06238]
  COL6A2 (112849325): collagen alpha-2(VI) chain isoform X1 [K06238]
  COL6A1 (112849408): collagen alpha-1(VI) chain [K06238]
  COL6A5 (112850029): collagen alpha-5(VI) chain [K06238]
  112850031: LOW QUALITY PROTEIN: collagen alpha-4(VI) chain-like [K06238]
  COL6A6 (112850211): collagen alpha-6(VI) chain [K06238]
  AGRN (112848660): agrin [K06254]
  HSPG2 (112862168): basement membrane-specific heparan sulfate proteoglycan core protein [K06255]
  SDC1 (112864077): syndecan-1 [K06257]
  DAG1 (112852451): dystroglycan 1 [K06265]
  TLN1 (112854082): talin-1-like [K06271]
  TLN2 (112855557): talin-2 [K06271]
  ZYX (112866467): zyxin [K06273]
  ITGA2B (112853975): LOW QUALITY PROTEIN: integrin alpha-IIb [K06476]
  ITGA1 (112860928): integrin alpha-1 [K06480]
  ITGA2 (112860252): integrin alpha-2 [K06481]
  ITGA3 (112852652): integrin alpha-3 [K06482]
  ITGA4 (112870107): integrin alpha-4 [K06483]
  ITGA5 (112867444): integrin alpha-5 [K06484]
  ITGA6 (112871999): integrin alpha-6 isoform X1 [K06485]
  ITGAV (112848575): integrin alpha-V [K06487]
  ITGB3 (112862191): LOW QUALITY PROTEIN: integrin beta-3 [K06493]
  ITGB4 (112864554): integrin beta-4 isoform X1 [K06525]
  ITGA7 (112863749): integrin alpha-7 [K06583]
  ITGA8 (112867980): integrin alpha-8 [K06584]
  ITGA9 (112850082): integrin alpha-9 [K06585]
  ITGA10 (112870810): integrin alpha-10 isoform X1 [K06586]
  ITGA11 (112855542): integrin alpha-11 [K06587]
  ITGB5 (112849886): integrin beta-5 [K06588]
  ITGB6 (112866044): integrin beta-6 [K06589]
  ITGB7 (112867454): integrin beta-7 [K06590]
  ITGB8 (112866864): integrin beta-8 [K06591]
  VCAN (112860326): versican core protein isoform X1 [K06793]
  FBN1 (112855304): fibrillin-1 [K06825]
  NID1 (112851522): nidogen (entactin) [K06826]
  NID2 (112855766): nidogen (entactin) [K06826]
  DSG2 (112868202): desmoglein 2 [K07597]
  DSC2 (112868415): desmocollin-2 isoform X1 [K07601]
  VIM (112867379): vimentin [K07606]
  DES (112848572): desmin [K07610]
  LMNB1 (112861015): lamin B [K07611]
  BGN (112870904): biglycan [K08118]
  COL9A1 (112862744): collagen type IX alpha [K08131]
  COL9A2 (112863249): collagen type IX alpha [K08131]
  COL9A3 (112869050): collagen type IX alpha [K08131]
  CAPN3 (112856247): calpain-3 isoform X1 [K08573; EC 3.4.22.54]
  ANK2 (112858804): ankyrin-2 [K09255]
  ANK3 (112854565): ankyrin-3 [K09259]
  TPM3 (112851757): tropomyosin 3 [K09290]
  CSRP1 (112857933): cysteine and glycine-rich protein 1 [K09377]
  CSRP2 (112863636): cysteine and glycine-rich protein 2 [K09377]
  CSRP3 (112865468): cysteine and glycine-rich protein 3 [K09377]
  JUP (112854007): junction plakoglobin [K10056]
  MYL2 (112870159): myosin regulatory light chain 2, ventricular/cardiac muscle isoform [K10351]
  MYH11 (112853139): myosin-11 [K10352]
  MYH10 (112857084): LOW QUALITY PROTEIN: myosin-10 [K10352]
  MYH9 (112863345): myosin-9-like [K10352]
  CAPZA1 (112848831): F-actin-capping protein subunit alpha-1 [K10364]
  112853690: LOW QUALITY PROTEIN: F-actin-capping protein subunit alpha-1-like [K10364]
  CAPZA2 (112866668): F-actin-capping protein subunit alpha-2 [K10364]
  CAPZA3 (112867711): F-actin-capping protein subunit alpha-3 [K10364]
  CAPZB (112848972): F-actin-capping protein subunit beta isoform X1 [K10365]
  TMOD2 (112855376): tropomodulin [K10370]
  TMOD3 (112856452): tropomodulin [K10370]
  TMOD1 (112869549): tropomodulin [K10370]
  TMOD4 (112871781): tropomodulin [K10370]
  TNNI1 (112857658): troponin I, slow skeletal muscle [K10371]
  TNNT1 (112850924): troponin T, slow skeletal muscle [K10372]
  TPM1 (112854982): tropomyosin alpha-1 chain isoform X1 [K10373]
  TPM2 (112854181): tropomyosin 2 [K10374]
  TPM4 (112852654): tropomyosin 4 [K10375]
  DSP (112853407): desmoplakin [K10381]
  TRIM54 (112864108): tripartite motif-containing protein 54 [K10653]
  TRIM55 (112859424): tripartite motif-containing protein 55 [K10654]
  TRIM63 (112862444): tripartite motif-containing protein 63 [K10655; EC 2.3.2.27]
  TNNC2 (112868951): troponin C, skeletal muscle [K12042]
  TNNI3 (112850925): troponin I, cardiac muscle [K12044]
  TNNT2 (112857703): troponin T, cardiac muscle [K12045]
  TNNT3 (112852065): troponin T, fast skeletal muscle [K12046]
  ACTC1 (112856512): actin, alpha cardiac muscle 1 isoform X1 [K12314]
  ACTG2 (112869722): actin, gamma-enteric smooth muscle [K12315]
  MYBPC1 (112863317): myosin-binding protein C, slow-type [K12557]
  MYBPC2 (112850828): myosin-binding protein C, fast-type [K12558]
  SGCD (112861013): delta-sarcoglycan [K12563]
  SGCG (112861183): gamma-sarcoglycan [K12564]
  SGCA (112852635): alpha-sarcoglycan [K12565]
  SGCB (112859035): beta-sarcoglycan [K12566]
  TTN (112870607): titin isoform X1 [K12567; EC 2.7.11.1]
  MYBPC3 (112865191): myosin-binding protein C, cardiac-type [K12568]
  EMD (112870960): emerin [K12569]
  PKP2 (112867523): plakophilin 2 [K12642]
  MYL3 (112852639): myosin light chain 3 [K12749]
  MYL4 (112861981): myosin light chain 4 [K12750]
  MYL5 (112858209): myosin light chain 5 [K12753]
  MYL9 (112868836): myosin regulatory light polypeptide 9 isoform X1 [K12755]
  MYL11 (112856893): myosin regulatory light chain 2, skeletal muscle isoform [K12758]
  FHL1 (112870919): four and a half LIM domains protein 1 [K14365]
  FHL2 (112869143): four and a half LIM domains protein 2 [K14380]
  SDC2 (112859630): syndecan-2 [K16336]
  SDC4 (112869487): syndecan 4 [K16338]
  THBS1 (112855318): thrombospondin-1 [K16857]
  FBLN2 (112858144): fibulin-2 isoform X1 [K17307]
  FBLN1 (112863839): LOW QUALITY PROTEIN: fibulin-1 [K17307]
  OBSCN (112856884): LOW QUALITY PROTEIN: obscurin [K17531; EC 2.7.11.1]
  NEB (112871871): nebulin [K18267]
  SYNE1 (112862592): nesprin-1 [K19326]
  SYNE2 (112855798): nesprin-2 [K19346]
  SUN1 (112859999): SUN domain-containing protein 1/2 [K19347]
  SUN2 (112863948): SUN domain-containing protein 1/2 [K19347]
  LBR (112863170): Delta14-sterol reductase (lamin-B receptor) [K19532; EC 1.3.1.70]
  COL3A1 (112848503): collagen alpha-1(III) chain [K19720]
  COL5A2 (112848454): collagen alpha-2(V) chain [K19721]
  COL27A1 (112849002): collagen alpha-1(XXVII) chain [K19721]
  COL5A3 (112852254): collagen alpha-3(V) chain [K19721]
  COL5A1 (112860390): collagen alpha-1(V) chain [K19721]
  COL11A2 (112861971): collagen alpha-2(XI) chain isoform X1 [K19721]
  COL11A1 (112870508): collagen alpha-1(XI) chain isoform X1 [K19721]
  COL24A1 (112871785): collagen alpha-1(XXIV) chain [K19721]
  LDB3 (112854266): PDZ and LIM domain protein 5/6/7 [K19867]
  PDLIM5 (112858779): PDZ and LIM domain protein 5/6/7 [K19867]
  PDLIM7 (112861417): PDZ and LIM domain protein 5/6/7 [K19867]
  MYOT (112861317): myotilin [K19875]
  TCAP (112854148): telethonin [K19879]
  ACTN2 (112851583): alpha-actinin-2 isoform X1 [K21073]
  ACTN3 (112851990): alpha-actinin-3 [K21073]
  ANKRD1 (112854571): ankyrin repeat domain-containing protein 1 [K21433]
  ANKRD23 (112869316): ankyrin repeat domain-containing protein 23 [K21438]
  SYNE3 (112855873): nesprin-3 [K21761]
  MYPN (112854513): myopalladin [K22028]
  LMOD3 (112853032): leiomodin [K22030]
  LMOD1 (112857706): leiomodin [K22030]
  LMOD2 (112866949): leiomodin [K22030]
  SSPN (112867709): sarcospan [K22194]
  FBN3 (112852892): fibrillin-3 [K23342]
  FBN2 (112861065): fibrillin-2 [K23342]
  PDLIM1 (112854876): PDZ and LIM domain protein 1/2/3/4 [K23353]
  PDLIM4 (112861175): PDZ and LIM domain protein 1/2/3/4 [K23353]
  PDLIM2 (112869836): PDZ and LIM domain protein 1/2/3/4 [K23353]
  PDLIM3 (112869886): PDZ and LIM domain protein 1/2/3/4 [K23353]
  SPTBN2 (112851955): spectrin beta, non-erythrocytic 2 [K23932]
  FMNL1 (112853966): formic-like protein [K23957]
  FMNL3 (112867232): formic-like protein [K23957]
  FMNL2 (112870120): formic-like protein [K23957]
  INF2 (112855910): inverted formin-2 [K23958]
  SNTA1 (112869531): alpha-syntrophin [K24063]
  SNTB2 (112857442): beta-syntrophin [K24064]
  SNTB1 (112859785): beta-syntrophin [K24064]
  SYNPO2 (112858102): synaptopodin-2 [K24066]
  FHL3 (112863201): four and a half LIM domains protein 3 [K24414]
  NRAP (112854282): nebulin-related-anchoring protein [K24421]
  MYBPH (112857718): myosin-binding protein H [K24494]
  MYBPHL (112864733): myosin-binding protein H [K24494]
  MYOM3 (112862343): myomesin [K24495]
  MYOM1 (112868234): myomesin [K24495]
  MYOM2 (112869949): myomesin [K24495]
  NEBL (112867973): nebulette [K25865]
  DTNA (112868449): dystrobrevin alpha [K26998]
  SGCE (112866571): epsilon-sarcoglycan [K27061]
  SGCZ (112869906): zeta-sarcoglycan [K27062]
  XIRP1 (112850066): xin actin-binding repeat-containing protein [K27381]
  XIRP2 (112872106): xin actin-binding repeat-containing protein [K27381]
  CKM (112850720): creatine kinase M-type [K27382; EC 2.7.3.2]
  FLNC (112866408): filamin-C [K27393]
  TMEM43 (112858000): transmembrane protein 43 [K27488]
